A KEGG organism pathway
Organism: Luteimonas fraxinea (Prokaryotes > Bacteria > other Gammaproteobacteria > Luteimonas)
The steps and any description are KEGG's general ones. This genome's genes are matched to them by orthology.

Reaction sequence 1
1. L-Glutamate => L-Glutamyl 5-phosphate. ATP + L-Glutamate <=> ADP + L-Glutamyl 5-phosphate (R00239, EC 2.7.2.11). Catalysed by glutamate 5-kinase: proB (LU699_15770).
2. L-Glutamyl 5-phosphate => L-Glutamate 5-semialdehyde. L-Glutamate 5-semialdehyde + Orthophosphate + NADP+ <=> L-Glutamyl 5-phosphate + NADPH + H+ (R03313, EC 1.2.1.41). Catalysed by glutamate-5-semialdehyde dehydrogenase: LU699_15775.
3. L-Glutamate 5-semialdehyde <=> (S)-1-Pyrroline-5-carboxylate. L-Glutamate 5-semialdehyde <=> (S)-1-Pyrroline-5-carboxylate + H2O (R03314). Non-enzymatic.
4. (S)-1-Pyrroline-5-carboxylate <=> L-Proline. L-Proline + NADP+ <=> (S)-1-Pyrroline-5-carboxylate + NADPH + H+ (R01251, EC 1.5.1.2). Catalysed by pyrroline-5-carboxylate reductase: proC (LU699_13690).

Reaction sequence 2
1. L-Proline => (S)-1-Pyrroline-5-carboxylate. L-Proline + Quinone <=> (S)-1-Pyrroline-5-carboxylate + Hydroquinone (R01253, EC 1.5.5.2). Catalysed by RHH-type transcriptional regulator, proline utilization regulon repressor / proline dehydrogenase / delta 1-pyrroline-5-carboxylate dehydrogenase: putA (LU699_07415).
2. (S)-1-Pyrroline-5-carboxylate <=> L-Glutamate 5-semialdehyde. L-Glutamate 5-semialdehyde <=> (S)-1-Pyrroline-5-carboxylate + H2O (R03314). Non-enzymatic.
3. L-Glutamate 5-semialdehyde => L-Glutamate. L-Glutamate 5-semialdehyde + NADP+ + H2O <=> L-Glutamate + NADPH + H+ (R13148, EC 1.2.1.88). Catalysed by RHH-type transcriptional regulator, proline utilization regulon repressor / proline dehydrogenase / delta 1-pyrroline-5-carboxylate dehydrogenase: putA.

Reaction sequence 3 (genes listed for only part of it)
1. L-Arginine => Agmatine. L-Arginine <=> Agmatine + CO2 (R00566, EC 4.1.1.19). Catalysed by arginine decarboxylase: speA (LU699_08285).
2. Agmatine => Putrescine. Reaction R01157. No gene is listed for this step.
3. New starting compound: S-Adenosyl-L-methionine => S-Adenosylmethioninamine. S-Adenosyl-L-methionine + H+ <=> S-Adenosylmethioninamine + CO2 (R00178, EC 4.1.1.50). Catalysed by S-adenosylmethionine decarboxylase: speD (LU699_11830).
4. S-Adenosylmethioninamine + Putrescine => Spermidine. S-Adenosylmethioninamine + Putrescine <=> 5'-Methylthioadenosine + Spermidine (R01920, EC 2.5.1.16). Catalysed by spermidine synthase: LU699_00825, speE (LU699_08295).

Further reactions
* N4-Acetylaminobutanal => 4-Acetamidobutanoate. N4-Acetylaminobutanal + NAD+ + H2O <=> 4-Acetamidobutanoate + NADH + H+ (R05050, EC 1.2.1.3). Catalysed by aldehyde dehydrogenase (NAD+): LU699_07600.
* (S)-1-Pyrroline-5-carboxylate <=> L-Proline. L-Proline + NAD+ <=> (S)-1-Pyrroline-5-carboxylate + NADH + H+ (R01248, EC 1.5.1.2). Catalysed by pyrroline-5-carboxylate reductase: proC.
* L-Arginine => L-Ornithine. L-Arginine + H2O <=> L-Ornithine + Urea (R00551, EC 3.5.3.1). Catalysed by arginase: rocF (LU699_11615).
* 4-Guanidinobutanamide => 4-Guanidinobutanoate. 4-Guanidinobutanamide + H2O <=> 4-Guanidinobutanoate + Ammonia (R03180, EC 3.5.1.4). Catalysed by amidase: LU699_07865, LU699_17815.
* N-Carbamoylputrescine => Putrescine. N-Carbamoylputrescine + H2O <=> Putrescine + CO2 + Ammonia (R01152, EC 3.5.1.53). Catalysed by N-carbamoylputrescine amidase: LU699_01675.
* 4-Aminobutyraldehyde => 4-Aminobutanoate. 4-Aminobutyraldehyde + NADP+ + H2O <=> 4-Aminobutanoate + NADPH + H+ (R01986, EC 1.2.1.3). Catalysed by aldehyde dehydrogenase (NAD+): LU699_07600.
* 4-Aminobutyraldehyde => 4-Aminobutanoate. 4-Aminobutyraldehyde + NAD+ + H2O <=> 4-Aminobutanoate + NADH + H+ (R02549, EC 1.2.1.3). Catalysed by aldehyde dehydrogenase (NAD+): LU699_07600.
* Putrescine => N-Acetylputrescine. Acetyl-CoA + Putrescine <=> CoA + N-Acetylputrescine (R01154, EC 2.3.1.57). Catalysed by diamine N-acetyltransferase: LU699_02330, LU699_02335.
* Creatinine => N-Methylhydantoin. Creatinine + H2O <=> N-Methylhydantoin + Ammonia (R02922, EC 3.5.4.21). Catalysed by cytosine/creatinine deaminase: LU699_05995.
* L-Glutamate 5-semialdehyde => L-Glutamate. L-Glutamate 5-semialdehyde + NAD+ + H2O <=> L-Glutamate + NADH + H+ (R00245, EC 1.2.1.88). Catalysed by RHH-type transcriptional regulator, proline utilization regulon repressor / proline dehydrogenase / delta 1-pyrroline-5-carboxylate dehydrogenase: putA.
* (S)-1-Pyrroline-5-carboxylate => L-Glutamate. (S)-1-Pyrroline-5-carboxylate + NAD+ + 2 H2O <=> L-Glutamate + NADH + H+ (R00707, EC 1.2.1.88). Catalysed by RHH-type transcriptional regulator, proline utilization regulon repressor / proline dehydrogenase / delta 1-pyrroline-5-carboxylate dehydrogenase: putA.
* L-1-Pyrroline-3-hydroxy-5-carboxylate => Hydroxyproline. Hydroxyproline + NAD+ <=> L-1-Pyrroline-3-hydroxy-5-carboxylate + NADH + H+ (R03291, EC 1.5.1.2). Catalysed by pyrroline-5-carboxylate reductase: proC.
* L-1-Pyrroline-3-hydroxy-5-carboxylate => Hydroxyproline. Hydroxyproline + NADP+ <=> L-1-Pyrroline-3-hydroxy-5-carboxylate + NADPH + H+ (R03293, EC 1.5.1.2). Catalysed by pyrroline-5-carboxylate reductase: proC.
* L-4-Hydroxyglutamate semialdehyde => L-erythro-4-Hydroxyglutamate. L-erythro-4-Hydroxyglutamate + NADH + H+ <=> L-4-Hydroxyglutamate semialdehyde + NAD+ + H2O (R05051, EC 1.2.1.88). Catalysed by RHH-type transcriptional regulator, proline utilization regulon repressor / proline dehydrogenase / delta 1-pyrroline-5-carboxylate dehydrogenase: putA.
* L-erythro-4-Hydroxyglutamate => (4R)-4-Hydroxy-2-oxoglutarate. L-erythro-4-Hydroxyglutamate + 2-Oxoglutarate <=> (4R)-4-Hydroxy-2-oxoglutarate + L-Glutamate (R05052, EC 2.6.1.1). Catalysed by aspartate aminotransferase: LU699_03595.
* L-1-Pyrroline-3-hydroxy-5-carboxylate => L-erythro-4-Hydroxyglutamate. L-1-Pyrroline-3-hydroxy-5-carboxylate + NAD+ + 2 H2O <=> L-erythro-4-Hydroxyglutamate + NADH + H+ (R04444, EC 1.2.1.88). Catalysed by RHH-type transcriptional regulator, proline utilization regulon repressor / proline dehydrogenase / delta 1-pyrroline-5-carboxylate dehydrogenase: putA.
* L-1-Pyrroline-3-hydroxy-5-carboxylate => L-erythro-4-Hydroxyglutamate. L-1-Pyrroline-3-hydroxy-5-carboxylate + NADP+ + 2 H2O <=> L-erythro-4-Hydroxyglutamate + NADPH + H+ (R04445, EC 1.2.1.88). Catalysed by RHH-type transcriptional regulator, proline utilization regulon repressor / proline dehydrogenase / delta 1-pyrroline-5-carboxylate dehydrogenase: putA.
* Peptide => L-Proline. Peptide + H2O <=> L-Proline + Peptide (R00135, EC 3.4.11.5). Catalysed by proline iminopeptidase: pip (LU699_04035).

The pathway described above: Arginine and proline metabolism - Luteimonas fraxinea
KEGG pathway lfx00330
Class: Metabolism > Amino acid metabolism

Modules complete in this genome
* Proline biosynthesis, glutamate => proline (M00015)
* Proline degradation, proline => glutamate (M00970)
